# Gnl1
Organism: Rattus norvegicus (translated from human by orthology)
Evidence: text mining, prediction, high-throughput screens or automatic expansion of pathway diagrams; not curated as such by hand
Identifier: Q6MG06
Protein name: Guanine nucleotide-binding protein-like 1

Text-mined or predicted regulation:
- Phosphorylation at Ser51 by Egf [BEL-Large-Corpus; PMID 17081983]